MapMan bin: Protein homeostasis > proteolysis > serine-type peptidase activities > chloroplast Clp-type protease complex > non-proteolytic core component ClpR
Species: Malus domestica
Database: MapMan bin assignment (PLAZA 5.0)
Identifier: 19.4.2.9.2
Parent bin: Protein homeostasis > proteolysis > serine-type peptidase activities > chloroplast Clp-type protease complex

Genes assigned to this bin (6):
- MD04G1052700
- MD04G1200900
- MD05G1098400
- MD06G1047500
- MD10G1104200
- MD12G1213400
